MapMan bin: Cytoskeleton organisation > nuclear dynamics > nuclear movement > myosin-SUN-WIP adaptor (WIT)
Species: Triticum turgidum
Database: MapMan bin assignment (PLAZA 5.0)
Identifier: 20.4.2.2
Parent bin: Cytoskeleton organisation > nuclear dynamics > nuclear movement

Genes assigned to this bin (3):
- TRITD3Av1G067910
- TRITD4Av1G252510
- TRITD7Av1G010270
